A KEGG organism pathway
Organism: Bucephala clangula (common goldeneye) (Eukaryotes > Animals > Birds > Anseriformes)
The steps and any description are KEGG's general ones. This genome's genes are matched to them by orthology.
Only part of this genome's gene assignments is listed here.

[Interactions and regulation (reference wiring, genes placed by orthology)]
* SLC8A1/SLC8A3 is linked to Sodium cation and Calcium cation (relation type not given).
* Calcium cation is linked to PLCD1/PLCD4/PLCD3 and MCU (relation type not given).
* PLCD1/PLCD4/PLCD3 is linked to ITPR1/ITPR2 via D-myo-Inositol 1,4,5-trisphosphate.
* PLCD1/PLCD4/PLCD3 is linked to PRKCA/PRKCB via Diacylglycerol.
* ITPR1/ITPR2 is linked to Calcium cation (relation type not given).
* PRKCA/PRKCB is linked to Calcium cation (relation type not given).
* ADRB1 group (ADRB1, DRD1, HTR5A, HTR6, ADORA2A, LOC308445400) activates GNAS/GNAL.
* GNAS/GNAL activates ADCY1/ADCY2/LOC308440628.
* ADCY1/ADCY2/LOC308440628 is linked to PRKACB via 3',5'-Cyclic AMP.
* ATP2B1/ATP2B2/ATP2B4 is linked to Calcium cation (relation type not given).
* SLN inhibits ATP2A2/ATP2A3/LOC308456293.
* ATP2A2/ATP2A3/LOC308456293 is linked to Calcium cation (relation type not given).
* The complex of VDAC1/VDAC2/VDAC3 + SLC25A4/SLC25A5/SLC25A6 is linked to Calcium cation (relation type not given).
* TNNC2 is linked to Calcium cation (relation type not given).
* CACNA1C/CACNA1D/CACNA1S is linked to Calcium cation (relation type not given).
* CACNA1C/CACNA1D/CACNA1S activates RYR2/RYR3/LOC308456461.
* RYR2/RYR3/LOC308456461 is linked to Calcium cation (relation type not given).
* CACNA1B/CACNA1E is linked to Calcium cation (relation type not given).
* CHRFAM7A group (CHRFAM7A, GRIN2A, GRIN2C, GRIN3B, P2RX2, P2RX3, P2RX4, P2RX5, P2RX6, P2RX7, LOC308454953) is linked to Calcium cation (relation type not given).
* PHKG1 group (PHKG1, PHKB, PHKA2, LOC308448979) binds CALM1 group (CALM1, CALML4, CALM2, CALM3, LOC308442506).
* CALM1 group activates MYLK4 group (MYLK4, MYLK, MYLK3, MYLK2), PDE1C/PDE1A/PDE1B and ADCY1/LOC308440628.
* CALM1 group is linked to Calcium cation (relation type not given).
* CALM1 group binds NOS1/NOS2.
* PPP3CA group (PPP3CA, PPP3CB, PPP3CC, PPP3R1) binds CALM1 group.
* PPP3CA group activates NFATC1/NFATC3 by dephosphorylation.
* CAMK1D group (CAMK1D, CAMK1, CAMK1G, CAMK2D, CAMK2G, CAMK2A, CAMK4, LOC308453465) binds CALM1 group.
* EGF group (EGF, PDGFA, PDGFC, PDGFD, FGF1, FGF5, FGF20, FGF9, FGF4, FGF3, FGF6, FGF8, FGF7, FGF18, FGF22, FGF17, FGF10, FGF23, VEGFD, VEGFC, NGF, HGF) activates EGFR group (EGFR, ERBB3, ERBB4, PDGFRA, PDGFRB, FGFR1, FGFR2, FGFR3, FGFR4, FLT1, FLT4, KDR, NTRK1, NTRK2, NTRK3, MET, MST1R, RET, LOC308449001).
* EGFR group activates PLCG1/PLCG2/LOC308440723.
* PLCG1/PLCG2/LOC308440723 is linked to ITPR1/ITPR2 via D-myo-Inositol 1,4,5-trisphosphate.
* PLCG1/PLCG2/LOC308440723 is linked to PRKCA/PRKCB via Diacylglycerol.
* BDKRB2 group (BDKRB2, CHRM2, ADRA1B, ADRA1D, HRH1, HTR2A, HTR2B, HTR2C, AGTR1, GRPR, EDNRA, NTSR1, AVPR1A, AVPR1B, OXTR, PTGFR, TBXA2R, PTAFR, TRHR, CYSLTR1, CYSLTR2, GRM5, LOC308457151, LOC308450020) activates GNA11/LOC308455252.
* GNA11/LOC308455252 activates PLCB2/PLCB4/PLCB1.
* PLCB2/PLCB4/PLCB1 is linked to ITPR1/ITPR2 via D-myo-Inositol 1,4,5-trisphosphate.
* PLCB2/PLCB4/PLCB1 is linked to PRKCA/PRKCB via Diacylglycerol.
* PTK2B is linked to Calcium cation (relation type not given).
* SPHK1 is linked to Sphingosine 1-phosphate (relation type not given).
* 1-Phosphatidyl-1D-myo-inositol 3,5-bisphosphate is linked to TPCN1 and MCOLN1/MCOLN2 (relation type not given).
* MCOLN1/MCOLN2 is linked to Calcium cation (relation type not given).
* TPCN1 is linked to Calcium cation (relation type not given).
* ITPKA/ITPKB is linked to Calcium cation (relation type not given).

[Genes]
* PHKG1 (308451769): phosphorylase kinase gamma subunit [K00871; EC 2.7.11.19]
* MYLK4 (308440979): myosin-light-chain kinase [K00907; EC 2.7.11.18]
* MYLK (308445725): myosin-light-chain kinase [K00907; EC 2.7.11.18]
* MYLK3 (308448393): myosin-light-chain kinase [K00907; EC 2.7.11.18]
* MYLK2 (308450013): myosin-light-chain kinase [K00907; EC 2.7.11.18]
* ITPKA (308444189): 1D-myo-inositol-triphosphate 3-kinase [K00911; EC 2.7.1.127]
* ITPKB (308454182): 1D-myo-inositol-triphosphate 3-kinase [K00911; EC 2.7.1.127]
* LOC308440723 (308440723): phosphatidylinositol phospholipase C, gamma-1 [K01116; EC 3.1.4.11]
* PLCG1 (308449967): phosphatidylinositol phospholipase C, gamma-1 [K01116; EC 3.1.4.11]
* LOC308442506 (308442506): calmodulin [K02183]
* CALM1 (308445000): calmodulin [K02183]
* CALML4 (308447925): calmodulin [K02183]
* CALM2 (308453207): calmodulin [K02183]
* CALM3 (308454557): calmodulin [K02183]
* NGF (308452773): nerve growth factor, beta [K02582]
* PRKCA (308450791): classical protein kinase C alpha type [K02677; EC 2.7.11.13]
* NTRK1 (308454134): neurotrophic tyrosine kinase receptor type 1 [K03176; EC 2.7.10.1]
* BDKRB2 (308444370): bradykinin receptor B2 [K03916]
* CHRM2 (308441901): muscarinic acetylcholine receptor M2 [K04130]
* ADRA1B (308449237): adrenergic receptor alpha-1B [K04136]
* ADRA1D (308442565): adrenergic receptor alpha-1D [K04137]
* ADRB1 (308445837): adrenergic receptor beta-1 [K04141]
* DRD1 (308449170): dopamine receptor D1 [K04144]
* HRH1 (308447539): histamine receptor H1 [K04149]
* HTR2A (308443386): 5-hydroxytryptamine receptor 2 [K04157]
* HTR2B (308447239): 5-hydroxytryptamine receptor 2 [K04157]
* HTR2C (308448704): 5-hydroxytryptamine receptor 2 [K04157]
* HTR5A (308444155): 5-hydroxytryptamine receptor 5 [K04161]
* LOC308445400 (308445400): 5-hydroxytryptamine receptor 5 [K04161]
* HTR6 (308451819): 5-hydroxytryptamine receptor 6 [K04162]
* AGTR1 (308447157): angiotensin II receptor type 1 [K04166]
* GRPR (308445620): gastrin-releasing peptide receptor [K04169]
* EDNRA (308442778): endothelin receptor type A [K04197]
* NTSR1 (308450199): neurotensin receptor 1 [K04211]
* AVPR1A (308441996): arginine vasopressin receptor 1A [K04226]
* AVPR1B (308452770): arginine vasopressin receptor 1B [K04227]
* OXTR (308447579): oxytocin receptor [K04229]
* LOC308457151 (308457151): lutropin-choriogonadotropic hormone receptor [K04248]
* PTGFR (308446865): prostaglandin F receptor [K04262]
* TBXA2R (308453355): thromboxane A2 receptor [K04264]
* ADORA2A (308450694): adenosine receptor A2a [K04266]
* PTAFR (308452546): platelet-activating factor receptor [K04279]
* TRHR (308441513): thyrotropin-releasing hormone receptor [K04282]
* LOC308450020 (308450020): thyrotropin-releasing hormone receptor [K04282]
* CYSLTR1 (308448904): cysteinyl leukotriene receptor 1 [K04322]
* CYSLTR2 (308443381): cysteinyl leukotriene receptor 2 [K04323]
* PRKACB (308446870): protein kinase A [K04345; EC 2.7.11.11]
* PPP3CA (308442520): serine/threonine-protein phosphatase 2B catalytic subunit [K04348; EC 3.1.3.16]
* PPP3CB (308446339): serine/threonine-protein phosphatase 2B catalytic subunit [K04348; EC 3.1.3.16]
* PPP3CC (308453743): serine/threonine-protein phosphatase 2B catalytic subunit [K04348; EC 3.1.3.16]
* EGF (308442839): epidermal growth factor [K04357]
* FGF5 (308442719): fibroblast growth factor [K04358]
* FGF20 (308443033): fibroblast growth factor [K04358]
* FGF9 (308443153): fibroblast growth factor [K04358]
* FGF4 (308444543): fibroblast growth factor [K04358]
* FGF3 (308444684): fibroblast growth factor [K04358]
* FGF6 (308445186): fibroblast growth factor [K04358]
* FGF8 (308446183): fibroblast growth factor [K04358]
* FGF7 (308447877): fibroblast growth factor [K04358]
* FGF18 (308449244): fibroblast growth factor [K04358]
* FGF22 (308453495): fibroblast growth factor [K04358]
* FGF17 (308453612): fibroblast growth factor [K04358]
* FGF10 (308455649): fibroblast growth factor [K04358]
* PDGFA (308449548): platelet-derived growth factor subunit A [K04359]
* NTRK2 (308455492): neurotrophic tyrosine kinase receptor type 2 [K04360; EC 2.7.10.1]
* EGFR (308443565): epidermal growth factor receptor [K04361; EC 2.7.10.1]
* FGFR1 (308453734): fibroblast growth factor receptor 1 [K04362; EC 2.7.10.1]
* PDGFRA (308442576): platelet-derived growth factor receptor alpha [K04363; EC 2.7.10.1]
* NFATC1 (308443661): nuclear factor of activated T-cells, cytoplasmic 1 [K04446]
* CAMK2D (308443291): calcium/calmodulin-dependent protein kinase (CaM kinase) II [K04515; EC 2.7.11.17]
* CAMK2G (308446294): calcium/calmodulin-dependent protein kinase (CaM kinase) II [K04515; EC 2.7.11.17]
* CAMK2A (308449334): calcium/calmodulin-dependent protein kinase (CaM kinase) II [K04515; EC 2.7.11.17]
* GRM5 (308457040): metabotropic glutamate receptor 5 [K04604]
* GNAS (308450296): guanine nucleotide-binding protein G(s) subunit alpha [K04632]
* GNAL (308441366): guanine nucleotide-binding protein G(olf) subunit alpha [K04633]
* LOC308455252 (308455252): guanine nucleotide-binding protein G(q) subunit alpha [K04634]
* GNA11 (308453227): guanine nucleotide-binding protein subunit alpha-11 [K04635]
* SPHK1 (308450796): sphingosine kinase [K04718; EC 2.7.1.91]
* CHRFAM7A (308447865): nicotinic acetylcholine receptor alpha-7 [K04809]
* LOC308454953 (308454953): nicotinic acetylcholine receptor alpha-7 [K04809]
* CACNA1B (308451192): voltage-dependent calcium channel N type alpha-1B [K04849]
* CACNA1C (308442264): voltage-dependent calcium channel L type alpha-1C [K04850]
* CACNA1D (308447706): voltage-dependent calcium channel L type alpha-1D [K04851]
* CACNA1E (308446524): voltage-dependent calcium channel R type alpha-1E [K04852]
* CACNA1S (308452640): voltage-dependent calcium channel L type alpha-1S [K04857]
* ITPR1 (308447568): inositol 1,4,5-triphosphate receptor type 1 [K04958]
* ITPR2 (308449192): inositol 1,4,5-triphosphate receptor type 2 [K04959]
* LOC308456461 (308456461): ryanodine receptor 1 [K04961]
* RYR2 (308457232): ryanodine receptor 2 [K04962]
* RYR3 (308444849): ryanodine receptor 3 [K04963]
* MCOLN1 (308454785): mucolipin 1 [K04992]
* MCOLN2 (308446686): mucolipin 2 [K04993]
* ERBB3 (308453825): receptor tyrosine-protein kinase erbB-3 [K05084; EC 2.7.10.1]
* ERBB4 (308445450): receptor tyrosine-protein kinase erbB-4 [K05085; EC 2.7.10.1]
* PDGFRB (308449454): platelet-derived growth factor receptor beta [K05089; EC 2.7.10.1]
* FGFR2 (308446043): fibroblast growth factor receptor 2 [K05093; EC 2.7.10.1]
* FGFR3 (308443050): fibroblast growth factor receptor 3 [K05094; EC 2.7.10.1]
* FGFR4 (308449382): fibroblast growth factor receptor 4 [K05095; EC 2.7.10.1]
* LOC308449001 (308449001): FMS-like tyrosine kinase 1 [K05096; EC 2.7.10.1]
* FLT1 (308449203): FMS-like tyrosine kinase 1 [K05096; EC 2.7.10.1]
* FLT4 (308449452): FMS-like tyrosine kinase 4 [K05097; EC 2.7.10.1]
* KDR (308442562): kinase insert domain protein receptor [K05098; EC 2.7.10.1]
* MET (308441967): proto-oncogene tyrosine-protein kinase Met [K05099; EC 2.7.10.1]
* MST1R (308447853): macrophage-stimulating 1 receptor [K05100; EC 2.7.10.1]
* NTRK3 (308448281): neurotrophic tyrosine kinase, receptor type 3 [K05101; EC 2.7.10.1]
* RET (308445971): proto-oncogene tyrosine-protein kinase Ret [K05126; EC 2.7.10.1]
* GRIN2A (308449642): glutamate receptor ionotropic, NMDA 2A [K05209]
* GRIN2C (308450875): glutamate receptor ionotropic, NMDA 2C [K05211]
* GRIN3B (308453498): glutamate receptor ionotropic, NMDA 3B [K05214]
* P2RX2 (308450437): P2X purinoceptor 2 [K05216]
* P2RX3 (308444461): P2X purinoceptor 3 [K05217]
* P2RX4 (308450568): P2X purinoceptor 4 [K05218]
* P2RX5 (308451598): P2X purinoceptor 5 [K05219]
* P2RX7 (308450357): P2X purinoceptor 7 [K05220]
* P2RX6 (308450440): P2X purinoceptor 6 [K05221]
* VEGFD (308441409): vascular endothelial growth factor C/D [K05449]
* VEGFC (308443284): vascular endothelial growth factor C/D [K05449]
* PDGFC (308442696): platelet derived growth factor C/D [K05450]
* PDGFD (308445770): platelet derived growth factor C/D [K05450]
* HGF (308441863): hepatocyte growth factor [K05460]
* SLC8A1 (308440545): sodium/calcium exchanger 1 [K05849]
* SLC8A3 (308444249): sodium/calcium exchanger 3 [K05849]
* ATP2B1 (308441851): P-type Ca2+ transporter type 2B [K05850; EC 7.2.2.10]
* ATP2B2 (308447549): P-type Ca2+ transporter type 2B [K05850; EC 7.2.2.10]
* ATP2B4 (308452762): P-type Ca2+ transporter type 2B [K05850; EC 7.2.2.10]
* ATP2A2 (308450603): P-type Ca2+ transporter type 2A [K05853; EC 7.2.2.10]
* ATP2A3 (308451407): P-type Ca2+ transporter type 2A [K05853; EC 7.2.2.10]
* LOC308456293 (308456293): P-type Ca2+ transporter type 2A [K05853; EC 7.2.2.10]
* PLCD1 (308443516): phosphatidylinositol phospholipase C, delta [K05857; EC 3.1.4.11]
* PLCD4 (308445259): phosphatidylinositol phospholipase C, delta [K05857; EC 3.1.4.11]
* PLCD3 (308453161): phosphatidylinositol phospholipase C, delta [K05857; EC 3.1.4.11]
* PLCB2 (308445179): phosphatidylinositol phospholipase C, beta [K05858; EC 3.1.4.11]
* PLCB4 (308452901): phosphatidylinositol phospholipase C, beta [K05858; EC 3.1.4.11]
* PLCB1 (308457239): phosphatidylinositol phospholipase C, beta [K05858; EC 3.1.4.11]
* PLCG2 (308448386): phosphatidylinositol phospholipase C, gamma-2 [K05859; EC 3.1.4.11]
* VDAC1 (308449460): voltage-dependent anion channel protein 1 [K05862]
* SLC25A4 (308442581): solute carrier family 25 (mitochondrial adenine nucleotide translocator), member 4/5/6/31 [K05863]
* SLC25A5 (308449058): solute carrier family 25 (mitochondrial adenine nucleotide translocator), member 4/5/6/31 [K05863]
* SLC25A6 (308450445): solute carrier family 25 (mitochondrial adenine nucleotide translocator), member 4/5/6/31 [K05863]
* LOC308453465 (308453465): calcium/calmodulin-dependent protein kinase IV [K05869; EC 2.7.11.17]
* CAMK4 (308455136): calcium/calmodulin-dependent protein kinase IV [K05869; EC 2.7.11.17]
* PTK2B (308440507): focal adhesion kinase 2 [K05871; EC 2.7.10.2]
* PPP3R1 (308457074): serine/threonine-protein phosphatase 2B regulatory subunit [K06268]
* PHKB (308448350): phosphorylase kinase alpha/beta subunit [K07190]
* PHKA2 (308448548): phosphorylase kinase alpha/beta subunit [K07190]
* LOC308448979 (308448979): phosphorylase kinase alpha/beta subunit [K07190]
* ADCY1 (308444049): adenylate cyclase 1 [K08041; EC 4.6.1.1]
* ADCY2 (308441224): adenylate cyclase 2 [K08042; EC 4.6.1.1]
* LOC308440628 (308440628): adenylate cyclase 3 [K08043; EC 4.6.1.1]
* CAMK1D (308441567): calcium/calmodulin-dependent protein kinase I [K08794; EC 2.7.11.17]
* CAMK1 (308447506): calcium/calmodulin-dependent protein kinase I [K08794; EC 2.7.11.17]
* CAMK1G (308452718): calcium/calmodulin-dependent protein kinase I [K08794; EC 2.7.11.17]
* TNNC2 (308450293): troponin C, skeletal muscle [K12042]
* NOS1 (308450334): nitric-oxide synthase, brain [K13240; EC 1.14.13.39]
* NOS2 (308451686): nitric-oxide synthase, inducible [K13241; EC 1.14.13.39]
* PDE1C (308443855): calcium/calmodulin-dependent 3',5'-cyclic nucleotide phosphodiesterase [K13755; EC 3.1.4.17]
* PDE1A (308445594): calcium/calmodulin-dependent 3',5'-cyclic nucleotide phosphodiesterase [K13755; EC 3.1.4.17]
* PDE1B (308454033): calcium/calmodulin-dependent 3',5'-cyclic nucleotide phosphodiesterase [K13755; EC 3.1.4.17]
* VDAC2 (308446299): voltage-dependent anion channel protein 2 [K15040]
* VDAC3 (308453703): voltage-dependent anion channel protein 3 [K15041]
* STIM1 (308449933): stromal interaction molecule 1 [K16059]
* TPCN1 (308450588): two pore calcium channel protein 1 [K16896]
* NFATC3 (308448582): nuclear factor of activated T-cells, cytoplasmic 3 [K17333]
* STIM2 (308443172): stromal interaction molecule 2 [K18196]
* FGF1 (308449344): fibroblast growth factor 1 [K18496]
* PRKCB (308449871): classical protein kinase C beta type [K19662; EC 2.7.11.13]
* MCU (308445845): calcium uniporter protein, mitochondrial [K20858]
* FGF23 (308457286): fibroblast growth factor 23 [K22428]
* SLN (308445704): sarcolipin [K22642]
* TRDN (308457147): triadin [K23449]

The pathway described above: Calcium signaling pathway - Bucephala clangula (common goldeneye)
KEGG pathway bcla04020
Class: Environmental Information Processing > Signal transduction
